# ABC transporters - Bombus affinis (rusty patched bumble bee)
KEGG pathway baff02010
Organism: Bombus affinis (rusty patched bumble bee) (Eukaryotes > Animals > Insects > Hymenoptera)
The steps and any description are KEGG's general ones. This genome's genes are matched to them by orthology.
Class: Environmental Information Processing > Membrane transport

The ATP-binding cassette (ABC) transporters form one of the largest known protein families, and are widespread in bacteria, archaea, and eukaryotes. They couple ATP hydrolysis to active transport of a wide variety of substrates such as ions, sugars, lipids, sterols, peptides, proteins, and drugs. The structure of a prokaryotic ABC transporter usually consists of three components; typically two integral membrane proteins each having six transmembrane segments, two peripheral proteins that bind and hydrolyze ATP, and a periplasmic (or lipoprotein) substrate-binding protein. Many of the genes for the three components form operons as in fact observed in many bacterial and archaeal genomes. On the other hand, in a typical eukaryotic ABC transporter, the membrane spanning protein and the ATP-binding protein are fused, forming a multi-domain protein with the membrane-spanning domain (MSD) and the nucleotide-binding domain (NBD).

Genes
ldd (126918622): uncharacterized protein LOC126918622 isoform X1 [K05641]
126920103: phospholipid-transporting ATPase ABCA1-like [K05643]
126916111: cholesterol transporter ABCA5-like isoform X1 [K05648]
126920513: mitochondrial potassium channel ATP-binding subunit [K05655]
126918043: ATP-binding cassette sub-family B member 10, mitochondrial [K05657]
Mdr49 (126918623): multidrug resistance protein homolog 49 isoform X1 [K05658; EC 7.6.2.2]
Hmt-1 (126923027): ATP-binding cassette sub-family B member 6 [K05661]
MRP (126914442): multidrug resistance-associated protein 1 isoform X1 [K05665; EC 7.6.2.3]
126915403: probable multidrug resistance-associated protein lethal(2)03659 isoform X1 [K05673]
126917109: ATP-binding cassette subfamily C member 4-like isoform X1 [K05673]
126918080: ATP-binding cassette sub-family C member 4-like isoform X1 [K05673]
126918081: ATP-binding cassette sub-family C member 4-like isoform X1 [K05673]
126924213: ATP-binding cassette sub-family C member 4-like isoform X1 [K05673]
126920822: ATP-binding cassette sub-family C member 5-like isoform X1 [K05668]
126913985: ATP-binding cassette sub-family C member 10 [K05674]
ABCD (126925120): ATP-binding cassette sub-family D member isoform X1 [K05676; EC 7.6.2.4]
Pmp70 (126925745): ATP-binding cassette sub-family D member 3 [K05677; EC 7.6.2.4]
Atet (126914276): ATP-binding cassette sub-family G member 4 isoform X1 [K05679]
126914277: ATP-binding cassette sub-family G member 1 isoform X1 [K05679]
126914284: ATP-binding cassette sub-family G member 1-like isoform X1 [K05679]
126918314: ATP-binding cassette sub-family G member 1-like isoform X1 [K05679]
126918335: ATP-binding cassette sub-family G member 1 isoform X1 [K05679]
126923184: ATP-binding cassette sub-family G member 4-like [K05679]
126918345: ATP-binding cassette sub-family G member 4-like isoform X1 [K05680]
126920809: ATP-binding cassette subfamily G member 4-like isoform X1 [K05680]
E23 (126916483): uncharacterized protein LOC126916483 isoform X1 [K05681]
126925444: ATP-binding cassette sub-family G member 5 isoform X1 [K05683]
126925438: ATP-binding cassette sub-family G member 5 isoform X1 [K05684]

Compounds on the reference map, across all species
Orthophosphate; L-Glutamate; D-Glucose; Heme; Manganese; Glycine; Zinc cation; L-Alanine; L-Lysine; L-Aspartate; Glutathione; Sulfate; L-Arginine; L-Glutamine; L-Serine; Copper; L-Ornithine; L-Phenylalanine; Urea; Nitrite; Sucrose; sn-Glycerol 3-phosphate; D-Fructose; Oligopeptide; Dipeptide; Choline; Glycerol; Biotin; D-Ribose; L-Leucine; Putrescine; L-Histidine; myo-Inositol; N-Acetyl-D-glucosamine; L-Proline; L-Amino acid; D-Mannose; Cobalt ion; D-Xylose; L-Valine; Cellobiose; L-Threonine; Maltose; Adenosine; Lactose; Nitrate; Taurine; Riboflavin; L-Arabinose; HCO3-; Nickel; Inosine; Uridine; Spermidine; Thiosulfate; Deoxyguanosine; D-Galacturonate; Lipopolysaccharide; Thiamine; Xylitol; Guanosine; Mannitol; L-Isoleucine; 5-Aminolevulinate; Pectate; Cytidine; Carnitine; L-Cystine; Raffinose; Erythritol; Deoxyuridine; Deoxyadenosine; Betaine; D-Sorbitol; D-Methionine; Phospholipid; Deoxycytidine; Choline sulfate; Cyclomaltodextrin; alpha,alpha-Trehalose; Orthophosphoric monoester; Hydroxyproline; Inositol 1-phosphate; 4-Trimethylammoniobutanoate; 4-Amino-5-hydroxymethyl-2-methylpyrimidine; Sodium cation; Cyanate; D-Allose; Phthalate; Xylobiose; Bacitracin; Chitobiose; Nopaline; D-Rhamnose; Xanthosine; Lipoprotein; Maltotriose; Maltodextrin; Oleandomycin; Isomaltotriose; Digalacturonate; 2-Aminoethylphosphonate; Galactose oligosaccharide; Methyl beta-D-galactoside; (E)-4-(Trimethylammonio)but-2-enoate; Octopine; Ciprofloxacin; Melibiose; Deoxyinosine; Vitamin B12; Fe(III)hydroxamate; Fe(III)dicitrate; Fe-enterobactin; Molybdate; Norfloxacin; Capsular polysaccharide; Lipo-oligosaccharide; Teichoic acid; Hemine; Sparfloxacin; Moxifloxacin; Polymyxin B; Colistin sulfate; Fe2+; Fe3+; Alkanesulfonate; Coelichelin; AI-2; Mannopine; Nickel(2+); N-Formyl-4-amino-5-aminomethyl-2-methylpyrimidine; alpha-1,5-L-Arabinobiose; alpha-1,5-L-Arabinotriose; alpha-1,5-L-Arabinotetraose; Aldotetraouronic acid; Tungstate; D-Galactofuranose; S-Methyl-L-cysteine; Maltotetraose
